phenylpropanoid biosynthesis

Organism: Beta vulgaris subsp. vulgaris
Source: SugarbeetCyc enzyme list, placed on PMN pathways by enzyme name (computationally predicted pathway/genome database)

Steps:
1. 4-coumarate + coenzyme A + ATP => (E)-4-coumaroyl-CoA + AMP + diphosphate (EC 6.2.1.12; 4-COUMARATE--COA-LIGASE-RXN)
   enzyme: 4-coumarate--CoA ligase, encoded by BV8_198680_PGGZ, BV4_084650_XFZJ, BV_009900_HTOW, BV_016710_YIHC, BV3_049860_PSYJ, BV3_061450_NIIM
2. L-quinate + (E)-4-coumaroyl-CoA => trans-5-O-(4-coumaroyl)-D-quinate + coenzyme A (EC 2.3.1.133; RXN-2601)
   no enzyme is linked to this step in the database
3. H+ + trans-5-O-(4-coumaroyl)-D-quinate + dioxygen + NADPH => chlorogenate + H2O + NADP+ (EC 1.14.13.36; 1.14.13.36-RXN)
   enzyme: trans-5-O-(4-coumaroyl)-D-quinate,NADPH:oxygen oxidoreductase (3-hydroxylating), encoded by BV_007460_NIGW
4. chlorogenate + coenzyme A <=> (E)-caffeoyl-CoA + L-quinate (EC 2.3.1; RXN-2622)
   no enzyme is linked to this step in the database
5. shikimate + (E)-4-coumaroyl-CoA => 4-coumaroylshikimate + coenzyme A (EC 2.3.1.133; 2.3.1.133-RXN)
   enzyme: shikimate O-hydroxycinnamoyltransferase, encoded by BV9_223330_DDQK, BV9_223340_UMUN, BV9_223350_EPEU, BV9_224540_QOUO, BV1_020140_QJYJ, BV4_094570_DUKS, BV1_022150_RICU, BV_002850_JXGU, BV1_022170_NQFI, BV_002870_AZXQ, BV2_024200_AZYD, BV4_097240_WNYJ, BV_006870_YZGJ, BV5_106240_XTKF, BV5_106720_GQRM, BV5_106730_WMJN, BV5_106750_NHQZ, BV_015060_MMNF, BV3_053700_GUTO, BV3_061410_SXDI, BV6_147850_ICTJ
   follows step 1
6. 4-coumaroylshikimate + NADPH + dioxygen + H+ => 5-O-caffeoylshikimate + NADP+ + H2O (EC 1.14.13.36; RXN-2581)
   enzyme: p-coumaroyl ester 3'-hydroxylase, encoded by BV_007460_NIGW
7. 5-O-caffeoylshikimate + coenzyme A => (E)-caffeoyl-CoA + shikimate (EC 2.3.1; RXN-2621)
   no enzyme is linked to this step in the database
8. S-adenosyl-L-methionine + (E)-caffeoyl-CoA => H+ + feruloyl-CoA + S-adenosyl-L-homocysteine (EC 2.1.1.104; CAFFEOYL-COA-O-METHYLTRANSFERASE-RXN)
   enzyme: caffeoyl-CoA O-methyltransferase, encoded by BV9_216210_YETR, BV_004760_FUNR, BV_004790_DSST, BV5_109290_SNTQ
   follows step 4
9. H+ + feruloyl-CoA + NADPH => coniferaldehyde + NADP+ + coenzyme A (EC 1.2.1.44; RXN-1106)
   enzyme: Cinnamoyl-CoA reductase, encoded by BV7_175260_ZWZC, BV9_223090_JJQJ, BV1_013900_MFMX, BV1_015100_QSDK, BV1_015120_EZXI, BV3_049630_KWYD
10. H+ + coniferaldehyde + NADPH + dioxygen => 5-hydroxy-coniferaldehyde + NADP+ + H2O (EC 1.14.13; RXN-1142)
   enzyme: coniferyl aldehyde 5-hydroxylase, encoded by BV6_129780_WQCR
11. S-adenosyl-L-methionine + 5-hydroxy-coniferaldehyde => H+ + S-adenosyl-L-homocysteine + sinapaldehyde (EC 2.1.1.68; RXN-1143)
   no enzyme is linked to this step in the database
12. sinapaldehyde + NADPH + H+ => sinapyl alcohol + NADP+ (EC 1.1.1.195; RXN-1125)
   enzyme: Cinnamyl-alcohol dehydrogenase, encoded by BV7_169600_NYQU, BV4_072920_AWNT, BV4_072930_RJOJ, BV4_072940_CAHR, BV4_072970_CKJP, BV4_072980_XMCD, BV4_072990_KWXQ, BV4_073000_SYHU, BV4_073010_USWD, BV4_073020_JYYZ, BV9_223800_WCUA, BV_005260_YNPX, BV_005400_SPZC, BV3_054460_TCDJ, BV6_133330_OJCI, BV6_133970_HYWZ, BV6_133980_XQZW
13. coniferaldehyde + NADPH + H+ => coniferyl alcohol + NADP+ (EC 1.1.1.195, 1.1.1.194; RXN-2602)
   enzyme: Cinnamyl-alcohol dehydrogenase, encoded by BV7_169600_NYQU, BV4_072920_AWNT, BV4_072930_RJOJ, BV4_072940_CAHR, BV4_072970_CKJP, BV4_072980_XMCD, BV4_072990_KWXQ, BV4_073000_SYHU, BV4_073010_USWD, BV4_073020_JYYZ, BV9_223800_WCUA, BV_005260_YNPX, BV_005400_SPZC, BV3_054460_TCDJ, BV6_133330_OJCI, BV6_133970_HYWZ, BV6_133980_XQZW
   follows step 9
14. (E)-4-coumaroyl-CoA + NADPH + H+ => 4-coumaraldehyde + NADP+ + coenzyme A (EC 1.2.1.44; RXN-1101)
   enzyme: coumaroyl coenzyme A reductase, encoded by BV5_125610_JTZZ
   follows step 1
15. 4-coumaraldehyde + NADPH + H+ => 4-coumaryl alcohol + NADP+ (EC 1.1.1.195; RXN-1102)
   enzyme: Cinnamyl-alcohol dehydrogenase, encoded by BV7_169600_NYQU, BV4_072920_AWNT, BV4_072930_RJOJ, BV4_072940_CAHR, BV4_072970_CKJP, BV4_072980_XMCD, BV4_072990_KWXQ, BV4_073000_SYHU, BV4_073010_USWD, BV4_073020_JYYZ, BV9_223800_WCUA, BV_005260_YNPX, BV_005400_SPZC, BV3_054460_TCDJ, BV6_133330_OJCI, BV6_133970_HYWZ, BV6_133980_XQZW

Genes (57): BV8_198680_PGGZ, BV4_084650_XFZJ, BV_009900_HTOW, BV_016710_YIHC, BV3_049860_PSYJ, BV3_061450_NIIM, BV_007460_NIGW, BV9_223330_DDQK, BV9_223340_UMUN, BV9_223350_EPEU, BV9_224540_QOUO, BV1_020140_QJYJ, BV4_094570_DUKS, BV1_022150_RICU, BV_002850_JXGU, BV1_022170_NQFI, BV_002870_AZXQ, BV2_024200_AZYD, BV4_097240_WNYJ, BV_006870_YZGJ, BV5_106240_XTKF, BV5_106720_GQRM, BV5_106730_WMJN, BV5_106750_NHQZ, BV_015060_MMNF, BV3_053700_GUTO, BV3_061410_SXDI, BV6_147850_ICTJ, BV9_216210_YETR, BV_004760_FUNR, BV_004790_DSST, BV5_109290_SNTQ, BV7_175260_ZWZC, BV9_223090_JJQJ, BV1_013900_MFMX, BV1_015100_QSDK, BV1_015120_EZXI, BV3_049630_KWYD, BV6_129780_WQCR, BV7_169600_NYQU, BV4_072920_AWNT, BV4_072930_RJOJ, BV4_072940_CAHR, BV4_072970_CKJP, BV4_072980_XMCD, BV4_072990_KWXQ, BV4_073000_SYHU, BV4_073010_USWD, BV4_073020_JYYZ, BV9_223800_WCUA, BV_005260_YNPX, BV_005400_SPZC, BV3_054460_TCDJ, BV6_133330_OJCI, BV6_133970_HYWZ, BV6_133980_XQZW, BV5_125610_JTZZ

Identifier: PWY-361
Synonyms: monolignol biosynthesis; monolignols biosynthesis; lignin biosynthesis
Pathway class: Lignin Biosynthesis; Secondary Cell Wall
Linked pathways: NADPH -> (S)-malate + NADP+ => pyruvate + CO2 + NADPH; sinapaldehyde -> ferulate and sinapate biosynthesis; coniferaldehyde -> monolignol glucosides biosynthesis -> ferulate and sinapate biosynthesis; 4-coumarate -> phenylpropanoid biosynthesis, initial reactions
Evidence in the reference record: experimental
References: PMID 14503002, 11960740

Summary (from the reference record of this pathway):
Lignin is a three dimensional polymer of phenylpropanoid alcohols (monolignols). Lignin is always associated with cell wall cellulose and hemicellulose, and provides mechanical rigidity to plant-supporting and plant-conducting tissues. There are three monolignols, p-coumaryl alcohol, coniferyl alcohol, and sinapyl alcohol. The relative amounts of these monolignols found in lignin show plant specificity. Gymnosperm lignins contain mainly coniferyl alcohol, angiosperm lignins contain both coniferyl alcohol and sinapyl alcohol, whereas all three types of monolignols are found within lignins of grasses. The transport of monolignols to the cell wall and their lignification to lignin is poorly understood. These events possibly involve glucosylation. Lignification is possibly catalyzed by peroxidase. In the past decade, the lignin biosynthesis pathway has been redrawn several times based on new genetic and biochemical evidences. The pathway depicted here only illustrates the major routes to lignin monomers.
